Organism: Petunia axillaris
Source: MapMan bin assignment (PLAZA 5.0)

Genes assigned to this bin (1):
- Peaxi162Scf00438g00629

MapMan bin: RNA processing > RNA modification > tRNA methylation > TRM6-TRM61 tRNA adenosine-methyltransferase complex > component TRM6
Identifier: 16.5.7.1.2
Parent bin: RNA processing > RNA modification > tRNA methylation > TRM6-TRM61 tRNA adenosine-methyltransferase complex
